Protein sumoylation in Crocodylus porosus

Class: Protein modification. Proteins placed by automatic annotation (unreviewed entries).

Other members. Genes: PIAS1 (A0A7M4DX40), UBA2 (A0A7M4EAK9), PIAS4 (A0A7M4ENA4), LOC109321964 (A0A7M4ERC1), PIAS2 (A0A7M4F892)
